# Fructose and mannose metabolism - Tetrahymena thermophila
KEGG pathway tet00051
Organism: Tetrahymena thermophila (Eukaryotes > Protists > Alveolates > Ciliates)
Derived from the reference map by orthology, which does not show that the pathway is active here.
Class: Metabolism > Carbohydrate metabolism

GDP-Man biosynthesis, Fru-6P => GDP-Man (module M01000, complete in this genome):
1) D-Fructose 6-phosphate <=> D-Mannose 6-phosphate. D-Mannose 6-phosphate <=> D-Fructose 6-phosphate (R00772, EC 5.3.1.8). Catalysed by mannose-6-phosphate isomerase: TTHERM_00684730.
2) D-Mannose 6-phosphate <=> D-Mannose 1-phosphate (R01818, EC 5.4.2.8). Catalysed by phosphomannomutase: TTHERM_00059380.
3) D-Mannose 1-phosphate => GDP-mannose. GTP + D-Mannose 1-phosphate <=> Diphosphate + GDP-mannose (R00885, EC 2.7.7.13). Catalysed by mannose-1-phosphate guanylyltransferase: TTHERM_00294800, TTHERM_00628710.

Further reactions:
- D-Fructose => D-Fructose 6-phosphate. ATP + D-Fructose <=> ADP + D-Fructose 6-phosphate (R00760, EC 2.7.1.4). Catalysed by fructokinase: TTHERM_00052020.
- D-Fructose 6-phosphate => D-Fructose 1,6-bisphosphate. ATP + D-Fructose 6-phosphate <=> ADP + D-Fructose 1,6-bisphosphate (R00756, EC 2.7.1.11). Catalysed by 6-phosphofructokinase 1: TTHERM_00170320, TTHERM_00338460, TTHERM_00338470.
- D-Fructose 1,6-bisphosphate => D-Fructose 6-phosphate. D-Fructose 1,6-bisphosphate + H2O <=> D-Fructose 6-phosphate + Orthophosphate (R00762, EC 3.1.3.11). Catalysed by fructose-1,6-bisphosphatase I: TTHERM_00058590, TTHERM_01035580.
- D-Fructose 1,6-bisphosphate <=> D-Glyceraldehyde 3-phosphate. D-Fructose 1,6-bisphosphate <=> Glycerone phosphate + D-Glyceraldehyde 3-phosphate (R01068, EC 4.1.2.13). Catalysed by fructose-bisphosphate aldolase, class I: TTHERM_00487090.
- D-Glyceraldehyde 3-phosphate <=> Glycerone phosphate (R01015, EC 5.3.1.1). Catalysed by triosephosphate isomerase (TIM): TTHERM_00185230.
- D-Fructose 1-phosphate <=> Glycerone phosphate + D-Glyceraldehyde (R02568, EC 4.1.2.13). Catalysed by fructose-bisphosphate aldolase, class I: TTHERM_00487090.
- D-Glyceraldehyde => D-Glyceraldehyde 3-phosphate. ATP + D-Glyceraldehyde <=> ADP + D-Glyceraldehyde 3-phosphate (R01059, EC 2.7.1.28). Catalysed by triose/dihydroxyacetone kinase / FAD-AMP lyase (cyclizing): TTHERM_00038820.
- ADP-mannose => D-Mannose 1-phosphate. ADP-mannose + H2O <=> AMP + D-Mannose 1-phosphate (R02677, EC 3.6.1.21). Catalysed by ADP-sugar diphosphatase: TTHERM_000421119.
- D-Allose 6-phosphate <=> D-Allulose 6-phosphate (R09030, EC 5.3.1.6). Catalysed by ribose 5-phosphate isomerase B: TTHERM_000664068, TTHERM_00411870.

Modules complete in this genome:
- GDP-Man biosynthesis, Fru-6P => GDP-Man (M01000)
